Peptidoglycan recycling in Thermomicrobium roseum DSM 5159

Class: Cell wall biogenesis. Proteins placed by automatic annotation (unreviewed entries).

Member: anhydro-N-acetylmuramic acid kinase (EC 2.7.1.170). Genes: anmK (trd_A0709, B9L4J5)
  1,6-anhydro-N-acetyl-beta-muramate + ATP + H2O = N-acetyl-D-muramate 6-phosphate + ADP + H(+) [RHEA:24952]
